One subsystem of EMBL GEMs Demequina aestuarii NBRC 106260, a genome-scale metabolic model of Demequina aestuarii NBRC 106260: 10 reactions and 11 genes.
The model file names no subsystems; reactions are grouped by the subsystem or pathway that their identifiers have in BiGG, VMH, KEGG or MetaCyc, so a group may be only a fragment of its pathway.

1. Phosphoribosylpyrophosphate synthetase, EC 2.7.6.1
   ATP + Alpha-D-Ribose 5-phosphate <-> AMP + H+ + 5-Phospho-alpha-D-ribose 1-diphosphate  (cytosol)
   Genes: WP_062136115.1

2. ATP phosphoribosyltransferase, EC 2.4.2.17
   ATP + 5-Phospho-alpha-D-ribose 1-diphosphate -> Diphosphate + 1-(5-Phosphoribosyl)-ATP  (cytosol)
   Genes: WP_062133727.1

3. Phosphoribosyl-ATP pyrophosphatase, EC 3.6.1.31
   H2O + 1-(5-Phosphoribosyl)-ATP -> H+ + Diphosphate + 1-(5-Phosphoribosyl)-AMP  (cytosol)
   Genes: WP_062133724.1

4. Phosphoribosyl-AMP cyclohydrolase, EC 3.5.4.19
   H2O + 1-(5-Phosphoribosyl)-AMP -> 1-(5-Phosphoribosyl)-5-[(5-phosphoribosylamino)methylideneamino]imidazole-4-carboxamide  (cytosol)
   Genes: WP_062134166.1

5. 1-(5-phosphoribosyl)-5-[(5-phosphoribosylamino)methylideneamino)imidazole-4-carboxamide isomerase, EC 5.3.1.16
   1-(5-Phosphoribosyl)-5-[(5-phosphoribosylamino)methylideneamino]imidazole-4-carboxamide <-> 5-[(5-phospho-1-deoxyribulos-1-ylamino)methylideneamino]-1-(5-phosphoribosyl)imidazole-4-carboxamide  (cytosol)
   Genes: WP_062134565.1

6. Imidazole-glycerol-3-phosphate synthase, EC 4.1.3.-
   L-Glutamine + 5-[(5-phospho-1-deoxyribulos-1-ylamino)methylideneamino]-1-(5-phosphoribosyl)imidazole-4-carboxamide -> 5-Amino-1-(5-Phospho-D-ribosyl)imidazole-4-carboxamide + D-erythro-1-(Imidazol-4-yl)glycerol 3-phosphate + L-Glutamate + H+  (cytosol)
   Genes: WP_062134175.1

7. Imidazoleglycerol-phosphate dehydratase, EC 4.2.1.19
   D-erythro-1-(Imidazol-4-yl)glycerol 3-phosphate -> H2O + 3-(Imidazol-4-yl)-2-oxopropyl phosphate  (cytosol)
   Genes: WP_062134585.1

8. Histidinol-phosphate transaminase, EC 2.6.1.9
   L-Glutamate + 3-(Imidazol-4-yl)-2-oxopropyl phosphate -> 2-Oxoglutarate + L-Histidinol phosphate  (cytosol)
   Genes: WP_062134589.1 or WP_062137664.1

9. Histidinol-phosphatase, EC 3.1.3.15
   H2O + L-Histidinol phosphate -> L-Histidinol + Phosphate  (cytosol)
   Genes: WP_062132033.1

10. Histidinol dehydrogenase, EC 1.1.1.23
   H2O + L-Histidinol + 2 NAD+ -> 3 H+ + L-Histidine + 2 NADH  (cytosol)
   Genes: WP_062137006.1

Genes: WP_062133727.1, WP_062137006.1, WP_062132033.1, WP_062134589.1, WP_062137664.1, WP_062134175.1, WP_062134585.1, WP_062134166.1, WP_062133724.1, WP_062134565.1, WP_062136115.1

Subsystem: Histidine metabolism